L-arginine biosynthesis in Saccharothrix syringae

Class: Amino-acid biosynthesis. Proteins placed by automatic annotation (unreviewed entries).

Sub-pathway: N(2)-acetyl-L-ornithine from L-glutamate
Step 1 of 4: amino-acid N-acetyltransferase (EC 2.3.1.1); glutamate N-acetyltransferase (EC 2.3.1.35). Genes: argJ (EKG83_37395, A0A5Q0H932)
  L-glutamate + acetyl-CoA = N-acetyl-L-glutamate + CoA + H(+) [RHEA:24292]
  N(2)-acetyl-L-ornithine + L-glutamate = N-acetyl-L-glutamate + L-ornithine [RHEA:15349]
Step 2 of 4: acetylglutamate kinase (EC 2.7.2.8). Genes: argB (EKG83_37390, A0A5Q0H827)
  N-acetyl-L-glutamate + ATP = N-acetyl-L-glutamyl 5-phosphate + ADP [RHEA:14629]
Step 3 of 4: N-acetyl-gamma-glutamyl-phosphate reductase (EC 1.2.1.38). Genes: argC (EKG83_30605, A0A5Q0H5P1), argC (EKG83_37400, A0A5Q0H806)
  N-acetyl-L-glutamate 5-semialdehyde + phosphate + NADP(+) = N-acetyl-L-glutamyl 5-phosphate + NADPH + H(+) [RHEA:21588]
Step 4 of 4: acetylornithine transaminase (EC 2.6.1.11). Genes: argD (EKG83_37385, A0A5Q0H7W6)
  N(2)-acetyl-L-ornithine + 2-oxoglutarate = N-acetyl-L-glutamate 5-semialdehyde + L-glutamate [RHEA:18049]

Sub-pathway: carbamoyl phosphate from bicarbonate
Step 1 of 1: carbamoyl-phosphate synthase (glutamine-hydrolyzing) (EC 6.3.5.5). Genes: carA (EKG83_35920, A0A5Q0H8T9)
  hydrogencarbonate + L-glutamine + 2 ATP + H2O = carbamoyl phosphate + L-glutamate + 2 ADP + phosphate + 2 H(+) [RHEA:18633]
  L-glutamine + H2O = L-glutamate + NH4(+) [RHEA:15889]
Step 1 of 1: carbamoyl-phosphate synthase (glutamine-hydrolyzing) (EC 6.3.5.5); carbamoyl-phosphate synthase (ammonia) (EC 6.3.4.16). Genes: carB (EKG83_35915, A0A5Q0H799)
  hydrogencarbonate + L-glutamine + 2 ATP + H2O = carbamoyl phosphate + L-glutamate + 2 ADP + phosphate + 2 H(+) [RHEA:18633]
  hydrogencarbonate + NH4(+) + 2 ATP = carbamoyl phosphate + 2 ADP + phosphate + 2 H(+) [RHEA:18029]

Sub-pathway: L-arginine from L-ornithine and carbamoyl phosphate
Step 2 of 3: argininosuccinate synthase (EC 6.3.4.5). Genes: argG (EKG83_31130, A0A5Q0H527)
  L-citrulline + L-aspartate + ATP = 2-(N(omega)-L-arginino)succinate + AMP + diphosphate + H(+) [RHEA:10932]
Step 3 of 3: argininosuccinate lyase (EC 4.3.2.1). Genes: argH (EKG83_37365, A0A5Q0H8N2)
  2-(N(omega)-L-arginino)succinate = fumarate + L-arginine [RHEA:24020]

Not placed at a step:
Other members. Genes: argR (EKG83_37375, A0A5Q0H7Y5), EKG83_37370 (A0A5Q0H8T7)
